Tetrahydrofolate interconversion in Natronolimnohabitans innermongolicus JCM 12255

Class: One-carbon metabolism. Proteins placed by automatic annotation (unreviewed entries).

Member: glycine hydroxymethyltransferase (EC 2.1.2.1). Genes: glyA (C493_00875, L9XK28)
  (6R)-5,10-methylene-5,6,7,8-tetrahydrofolate + glycine + H2O = (6S)-5,6,7,8-tetrahydrofolate + L-serine [RHEA:15481]
Member: methenyltetrahydrofolate cyclohydrolase (EC 3.5.4.9); methylenetetrahydrofolate dehydrogenase (NADP(+)) (EC 1.5.1.5). Genes: folD (C493_00895, L9XNA3)
  (6R)-5,10-methenyltetrahydrofolate + H2O = (6R)-10-formyltetrahydrofolate + H(+) [RHEA:23700]
  (6R)-5,10-methylene-5,6,7,8-tetrahydrofolate + NADP(+) = (6R)-5,10-methenyltetrahydrofolate + NADPH [RHEA:22812]
